Valine, leucine, and isoleucine metabolism in Nocardiopsis alba ATCC BAA 2165
Subsystem of EMBL GEMs Nocardiopsis alba ATCC BAA 2165, a genome-scale metabolic model of Nocardiopsis alba ATCC BAA 2165. It holds 19 reactions and 16 genes.
The model file names no subsystems; reactions are grouped by the subsystem or pathway that their identifiers have in BiGG, VMH, KEGG or MetaCyc, so a group may be only a fragment of its pathway.

1. 3-hydroxyisobutyryl-CoA hydrolase (3HBCOAHL), EC 3.1.2.4
   H2O + (S)-3-Hydroxyisobutyryl-CoA → CoA + H+ + 3-Hydroxy-2-methylpropanoate  (cytosol)

2. 3-hydroxyisobutyrate dehydrogenase (HIBDkt), EC 1.1.1.35
   NAD+ + 3-Hydroxy-2-methylpropanoate → H+ + NADH + (S)-Methylmalonate semialdehyde  (cytosol)

3. Acetolactate synthase (ACLS), EC 2.2.1.6
   H+ + 2 Pyruvate → (S)-2-Acetolactate + CO2  (cytosol)
   Genes: WP_014911869.1 or (WP_014908942.1 and ilvN)

4. Ketol-acid reductoisomerase (2,3-dihydroxy-3-methylbutanoate) (KARA1), EC 1.1.1.86
   (R)-2,3-Dihydroxy-3-methylbutanoate + NADP+ ⇌ (S)-2-Acetolactate + H+ + NADPH  (cytosol)
   Genes: WP_026125162.1

5. Acyl CoA dehydrogenase  isobutyryl CoA (ACOADH2), EC 1.3.99.2
   O2 + 2 Isobutyryl-CoA → 2 H2O + 2 2-Methylprop-2-enoyl-CoA  (cytosol)
   Genes: WP_014911349.1

6. Dihydroxy-acid dehydratase (2,3-dihydroxy-3-methylbutanoate) (DHAD1), EC 4.2.1.9
   (R)-2,3-Dihydroxy-3-methylbutanoate → 3-Methyl-2-oxobutanoate + H2O  (cytosol)
   Genes: ilvD or AC3XPO_RS13865

7. 2-isopropylmalate synthase (IPPS), EC 2.3.3.13
   3-Methyl-2-oxobutanoate + Acetyl-CoA + H2O → 3-Carboxy-3-hydroxy-4-methylpentanoate + CoA + H+  (cytosol)
   Genes: WP_014911253.1 or leuA

8. 2-isopropylmalate hydratase (IPPMIb), EC 4.2.1.33
   2-Isopropylmaleate + H2O ⇌ 3-Carboxy-3-hydroxy-4-methylpentanoate  (cytosol)
   Genes: leuC and WP_014912074.1

9. Valine transaminase (VALTA), EC 2.6.1.6
   2-Oxoglutarate + L-Valine ⇌ 3-Methyl-2-oxobutanoate + L-Glutamate  (cytosol)
   Genes: WP_014912724.1 or AC3XPO_RS08225 or AC3XPO_RS21665

10. Isoleucine transaminase (ILETA), EC 2.6.1.42
   2-Oxoglutarate + L-Isoleucine ⇌ (S)-3-Methyl-2-oxopentanoate + L-Glutamate  (cytosol)
   Genes: WP_014912724.1 or AC3XPO_RS08225 or AC3XPO_RS21665

11. Leucine transaminase (LEUTA), EC 2.6.1.67
   2-Oxoglutarate + L-Leucine ⇌ 4-Methyl-2-oxopentanoate + L-Glutamate  (cytosol)
   Genes: AC3XPO_RS08225 or AC3XPO_RS21665

12. Leucine transaminase (irreversible) (LEUTAi), EC 2.6.1.67
   4-Methyl-2-oxopentanoate + L-Glutamate → 2-Oxoglutarate + L-Leucine  (cytosol)
   Genes: WP_014912724.1

13. 3-isopropylmalate dehydrogenase (IPMD), EC 1.1.1.85
   3-Carboxy-2-hydroxy-4-methylpentanoate + NAD+ → 3-Carboxy-4-methyl-2-oxopentanoate + H+ + NADH  (cytosol)
   Genes: AC3XPO_RS21670

14. 2-Oxo-4-methyl-3-carboxypentanoate decarboxylation (OMCDC), EC 1.1.1.85
   3-Carboxy-4-methyl-2-oxopentanoate + H+ → 4-Methyl-2-oxopentanoate + CO2  (cytosol)
   Genes: none (spontaneous)

15. 3-isopropylmalate dehydratase (IPPMIa), EC 4.2.1.33
   3-Carboxy-2-hydroxy-4-methylpentanoate ⇌ 2-Isopropylmaleate + H2O  (cytosol)
   Genes: leuC and WP_014912074.1

16. L-threonine deaminase (THRD_L), EC 4.3.1.19
   L-Threonine → 2-Oxobutanoate + Ammonium  (cytosol)
   Genes: AC3XPO_RS11395

17. 2-aceto-2-hydroxybutanoate synthase (ACHBS), EC 2.2.1.6
   2-Oxobutanoate + H+ + Pyruvate → (S)-2-Aceto-2-hydroxybutanoate + CO2  (cytosol)

18. Ketol-acid reductoisomerase (2-Acetolactate) (KARA2), EC 1.1.1.86
   (S)-2-Aceto-2-hydroxybutanoate + H+ + NADPH ⇌ (R)-2,3-Dihydroxy-3-methylpentanoate + NADP+  (cytosol)
   Genes: WP_026125162.1

19. Dihydroxy-acid dehydratase (2,3-dihydroxy-3-methylpentanoate) (DHAD2), EC 4.2.1.9
   (R)-2,3-Dihydroxy-3-methylpentanoate → (S)-3-Methyl-2-oxopentanoate + H2O  (cytosol)
   Genes: ilvD or AC3XPO_RS13865